soybean saponin I biosynthesis

Organism: Panicum virgatum
Source: SwitchgrassCyc enzyme list, placed on PMN pathways by enzyme name (computationally predicted pathway/genome database)

Identifier: PWY-5203
Pathway class: Triterpenoid Biosynthesis
Linked pathways: (3S)-2,3-epoxy-2,3-dihydrosqualene -> α-amyrin biosynthesis -> lupeol biosynthesis -> epoxysqualene biosynthesis
Evidence in the reference record: computational

Summary (from the reference record of this pathway):
General background: Saponins are glycosides of triterpenoid (this pathway) or steroidal aglycones (phytosterol biosynthesis (plants)) with a varying number of sugar side chains. Saponins are especially enriched in plant epidermal cells forming a protective surfactant that forms a soapy froth when mixed with water [PMID 12188349]. Found among a wide variety of plants legumes constitute a major source of saponins [PMID 12644640]. The saponins isolated from soybean and other legumes, also referred to as soyasaponins, are derived from triterpenoid aglycones such as soyasapogenol A, B, E, medicagenic acid, hederagenin and bayogenin which have been identified through metabolic profiling [PMID 11830145]. Saponins possess a number of biological activities that have been intensively investigated over the last few decades. Extracts of plants rich on saponins have been demonstrated to have allelopathic, antiflammatory, hemolytic, cholesterol lowering [PMID 10540988] and anticancer properties [PMID 15134504] but are also known to reduce the digestibility in ruminants [PMID 8726748] [PMID 10552705] and to be generally toxic to cold blooded animals and insects. The diversity in conjugation of saponins increases the biological activity of those compounds compared to their aglycone (sapogenin) complements [PMID 11344312]. In addition, saponin has been successfully tested as a cleaning agent for remediation of heavy metal contaminated soils [PMID 12365835]. However, the physiological significance of saponins in plants remains poorly understood and requires further research. About the pathway: The first committed step in the biosynthesis of triterpenoid saponins is the cyclization of 2,3-oxidosqualene, a common intermediate in the biosynthesis of terpenoids that marks both a branching point for phytosterols and triterpenoid biosyntheses [PMID 11510484] and primary (sterols) and secondary (triterpenoids) metabolism [PMID 9746369]. The reaction is carried out by a specific oxidosqualene cyclase (OSC), i.e. β-amyrin synthase (bAS) that catalyzes the formation of β-amyrin and is inducible upon treatment with methyljasmonate [PMID 12721381]. β-amyrin is the central compound that represents another branch point in the saponin biosynthesis and can be converted into at least five different triterpenoid aglycones in legumes [PMID 12492844].The cyclization of 2,3-oxidosqualene can generate more than 80 different skeleton types leading to tetra- and pentacyclic compounds via multiple (8-10) asymmetric centres in one single enzymatic step [PMID 14751299]. That clearly indicates the high stereospecificity of the enzyme involved in a series of intermediate reactions which mechanism has been thoroughly investigated [PMID 9746369]. The further decoration of β-amyrin towards the synthesis of soyasaponins involves hydroxylation and glycosylation reactions. In analogy to a series of similar oxidative reactions involved in the biosynthesis of brassinosteroids (brassinosteroid biosynthesis I, brassinosteroid biosynthesis II) the involvement of cytochrome P450 dependent monooxygenases have been expected for the formation of soysaponin [PMID 12644640] [PMID 14751299]. Just recently the characterization of a 24-hydroxylase being able to hydroxylate both β-amyrin to form olean-12-ene-3beta,24-diol and sophoradiol to generate soyasapogenol B has been reported [PMID 16478469]. The other steps of the pathway (C-22-hydroxylation) leading to soyasapogenol and/or relevant intermediates are also anticipated to be carried out by cytochrome P450's. The remaining reaction of the pathway concerns the attachment of glucuronic acid to the sapogenin leading to the formation of soyasapogenol B-3-O-β-glucuronide, the first step in a series of glycosylations that have not yet been experimentally distinguished. The catalyzing enzyme UDP-glucuronic acid:soyasapogenol glucuronosyltransferase (UGASGT) has been isolated from Glycine max and remains so far the only characterized glycosylation enzyme in the saponin biosynthesis [PMID 12172845].

Reaction steps:
1. (3S)-2,3-epoxy-2,3-dihydrosqualene => β-amyrin (EC 5.4.99.39; RXN-7570)
   enzyme: beta-amyrin synthase, encoded by Pavir.8KG202504, Pavir.4KG365105, Pavir.4NG206300, Pavir.4NG206600, Pavir.4NG080600
2. β-amyrin + a reduced two electron carrier + dioxygen => 24-hydroxy-β-amyrin + an oxidized electron carrier + H2O (EC 1.14.99.43; RXN-8082)
   enzyme: beta-amyrin-hydroxylase, encoded by Pavir.7KG057758
3. H+ + 24-hydroxy-β-amyrin + NADPH + dioxygen => soyasapogenol B + NADP+ + H2O (EC 1.14.13; RXN-8085)
   no enzyme is linked to this step in the database
4. H+ + β-amyrin + NADPH + dioxygen => sophoradiol + NADP+ + H2O (EC 1.14.13; RXN-8083)
   no enzyme is linked to this step in the database
   follows step 1
5. sophoradiol + a reduced two electron carrier + dioxygen => soyasapogenol B + an oxidized electron carrier + H2O (EC 1.14.99.43; RXN-8084)
   enzyme: sophoradiol 24-hydroxylase, encoded by Pavir.7KG057758
6. UDP-α-D-glucuronate + soyasapogenol B => H+ + UDP + soyasapogenol B-3-O-β-glucuronide (EC 2.4.1.262; RXN-8086)
   no enzyme is linked to this step in the database
   follows step 3
7. UDP-α-D-galactose + soyasapogenol B-3-O-β-glucuronide => H+ + UDP + soyasaponin III (EC 2.4.1.272; RXN-12319)
   no enzyme is linked to this step in the database
8. UDP-β-L-rhamnose + soyasaponin III => H+ + UDP + soyasaponin I (EC 2.4.1.273; RXN-12320)
   enzyme: soyasaponin III rhamnosyltransferase, encoded by Pavir.9NG145700, Pavir.9NG193946, Pavir.4KG241400, Pavir.4KG261300, Pavir.2KG174600, Pavir.2KG114500, Pavir.2KG348069, Pavir.2KG157800, Pavir.2KG114400, Pavir.2KG173400, Pavir.2KG114048, Pavir.2KG158000, Pavir.2KG076349, Pavir.5NG109741, Pavir.5NG109743, Pavir.9KG035800, Pavir.9KG407429, Pavir.9KG408275, Pavir.6KG257918, Pavir.6KG257942, Pavir.9NG066575, Pavir.8NG337900, Pavir.2NG284500, Pavir.8NG341200, Pavir.2NG078700, Pavir.2NG132300, Pavir.2NG131000, Pavir.2NG078600, Pavir.4NG163411, Pavir.9NG193800, Pavir.2NG130900

Genes (37): Pavir.8KG202504, Pavir.4KG365105, Pavir.4NG206300, Pavir.4NG206600, Pavir.4NG080600, Pavir.7KG057758, Pavir.9NG145700, Pavir.9NG193946, Pavir.4KG241400, Pavir.4KG261300, Pavir.2KG174600, Pavir.2KG114500, Pavir.2KG348069, Pavir.2KG157800, Pavir.2KG114400, Pavir.2KG173400, Pavir.2KG114048, Pavir.2KG158000, Pavir.2KG076349, Pavir.5NG109741, Pavir.5NG109743, Pavir.9KG035800, Pavir.9KG407429, Pavir.9KG408275, Pavir.6KG257918, Pavir.6KG257942, Pavir.9NG066575, Pavir.8NG337900, Pavir.2NG284500, Pavir.8NG341200, Pavir.2NG078700, Pavir.2NG132300, Pavir.2NG131000, Pavir.2NG078600, Pavir.4NG163411, Pavir.9NG193800, Pavir.2NG130900
